One subsystem of Lelliottia_amnigena_S10_bc10_testmultiplegenomes (TheMEMOLab/SalmonMicrobialGenomeAtlas_SMGA), a genome-scale metabolic model of Lelliottia amnigena: 22 reactions and 10 genes.

reaction | equation | compartment | EC | gene rule | PMID
Carbamoyl-Phosphate Synthase (Glutamine-Hydrolysing) | 2 ATP + L-glutamine + H2O + Bicarbonate -> 2 ADP + Carbamoyl phosphate + L-glutamate + 2 H+ + phosphate | cytosol | 6.3.5.5 | Lelliottia_amnigena_S10_bc10__testmultiplegenomes.RAST.CDS.3576 and Lelliottia_amnigena_S10_bc10__testmultiplegenomes.RAST.CDS.3577 | -
aspartate carbamoyltransferase | L-aspartate + Carbamoyl phosphate -> N-Carbamoyl-L-aspartate + H+ + phosphate | cytosol | 2.1.3.2 | Lelliottia_amnigena_S10_bc10__testmultiplegenomes.RAST.CDS.3393 or Lelliottia_amnigena_S10_bc10__testmultiplegenomes.RAST.CDS.3392 | -
Dihydroorotase | (S)-dihydroorotate + H2O <-> N-Carbamoyl-L-aspartate + H+ | cytosol | 3.5.2.3 | Lelliottia_amnigena_S10_bc10__testmultiplegenomes.RAST.CDS.4680 | -
CTP Synthase (Glutamine) | ATP + L-glutamine + H2O + UTP -> ADP + CTP + L-glutamate + 2 H+ + phosphate | cytosol | 6.3.4.2 | Lelliottia_amnigena_S10_bc10__testmultiplegenomes.RAST.CDS.1727 | -
dihydoorotic acid dehydrogenase (quinone8) | (S)-dihydroorotate + Ubiquinone-8 -> Orotate + Ubiquinol-8 | cytosol | - | Lelliottia_amnigena_S10_bc10__testmultiplegenomes.RAST.CDS.4533 | -
Orotidine-5-phosphate pyrophosphate phosphoribosyltransferase | Orotate + 5-Phospho-alpha-D-ribose 1-diphosphate -> Orotidine 5-phosphate + Diphosphate | cytosol | - | Lelliottia_amnigena_S10_bc10__testmultiplegenomes.RAST.CDS.2974 | -
Orotidine-5-Phosphate Decarboxylase | H+ + Orotidine 5-phosphate -> CO2 + UMP | cytosol | 4.1.1.23 | Lelliottia_amnigena_S10_bc10__testmultiplegenomes.RAST.CDS.274 | -
dihydroorotic acid (menaquinone-8) | (S)-dihydroorotate + Menaquinone 8 -> Menaquinol 8 + Orotate | cytosol | - | Lelliottia_amnigena_S10_bc10__testmultiplegenomes.RAST.CDS.4533 | -
Uridine Kinase (ATP:Uridine) | ATP + Uridine -> ADP + H+ + UMP | cytosol | 2.7.1.213, 2.7.1.48 | Lelliottia_amnigena_S10_bc10__testmultiplegenomes.RAST.CDS.936 | -
cytidine kinase (dCTP:Cytidine) | Cytidine + dCTP -> CMP + dCDP + H+ | cytosol | - | Lelliottia_amnigena_S10_bc10__testmultiplegenomes.RAST.CDS.936 | -
cytidine kinase (dUTP:Cytidine) | Cytidine + dUTP -> CMP + dUDP + H+ | cytosol | - | Lelliottia_amnigena_S10_bc10__testmultiplegenomes.RAST.CDS.936 | -
cytidine kinase (dATP:Cytidine) | Cytidine + dATP -> CMP + dADP + H+ | cytosol | - | Lelliottia_amnigena_S10_bc10__testmultiplegenomes.RAST.CDS.936 | -
cytidine kinase (dGTP:Cytidine) | Cytidine + dGTP -> CMP + dGDP + H+ | cytosol | - | Lelliottia_amnigena_S10_bc10__testmultiplegenomes.RAST.CDS.936 | -
cytidine kinase (dTTP:Cytidine) | Cytidine + dTTP -> CMP + dTDP + H+ | cytosol | - | Lelliottia_amnigena_S10_bc10__testmultiplegenomes.RAST.CDS.936 | -
uridine kinase (GTP:Uridine) | GTP + Uridine -> GDP + H+ + UMP | cytosol | 2.7.1.48 | Lelliottia_amnigena_S10_bc10__testmultiplegenomes.RAST.CDS.936 | -
uridine kinase (ITP:Uridine) | ITP(3-) + Uridine -> H+ + IDP(3-) + UMP | cytosol | 2.7.1.48 | Lelliottia_amnigena_S10_bc10__testmultiplegenomes.RAST.CDS.936 | -
uridine kinase (UTP:Uridine) | Uridine + UTP -> H+ + UDP + UMP | cytosol | - | Lelliottia_amnigena_S10_bc10__testmultiplegenomes.RAST.CDS.936 | -
uridine kinase (dCTP:Uridine) | dCTP + Uridine -> dCDP + H+ + UMP | cytosol | - | Lelliottia_amnigena_S10_bc10__testmultiplegenomes.RAST.CDS.936 | -
uridine kinase (dUTP:Uridine) | dUTP + Uridine -> dUDP + H+ + UMP | cytosol | - | Lelliottia_amnigena_S10_bc10__testmultiplegenomes.RAST.CDS.936 | -
uridine kinase (dATP:Uridine) | dATP + Uridine -> dADP + H+ + UMP | cytosol | - | Lelliottia_amnigena_S10_bc10__testmultiplegenomes.RAST.CDS.936 | -
uridine kinase (dGTP:Uridine) | dGTP + Uridine -> dGDP + H+ + UMP | cytosol | - | Lelliottia_amnigena_S10_bc10__testmultiplegenomes.RAST.CDS.936 | -
uridine kinase (dTTP:Uridine) | dTTP + Uridine -> dTDP + H+ + UMP | cytosol | - | Lelliottia_amnigena_S10_bc10__testmultiplegenomes.RAST.CDS.936 | -

Genes: Lelliottia_amnigena_S10_bc10__testmultiplegenomes.RAST.CDS.3393, Lelliottia_amnigena_S10_bc10__testmultiplegenomes.RAST.CDS.3392, Lelliottia_amnigena_S10_bc10__testmultiplegenomes.RAST.CDS.3576, Lelliottia_amnigena_S10_bc10__testmultiplegenomes.RAST.CDS.3577, Lelliottia_amnigena_S10_bc10__testmultiplegenomes.RAST.CDS.1727, Lelliottia_amnigena_S10_bc10__testmultiplegenomes.RAST.CDS.4533, Lelliottia_amnigena_S10_bc10__testmultiplegenomes.RAST.CDS.4680, Lelliottia_amnigena_S10_bc10__testmultiplegenomes.RAST.CDS.274, Lelliottia_amnigena_S10_bc10__testmultiplegenomes.RAST.CDS.2974, Lelliottia_amnigena_S10_bc10__testmultiplegenomes.RAST.CDS.936

Subsystem: Pyrimidine synthesis